Organism: Erigeron canadensis
Source: MapMan bin assignment (PLAZA 5.0)

Genes assigned to this bin (2):
- ECA232G0408
- ECA238G0508

MapMan bin: Solute transport > porins > outer membrane porin (OEP21)
Identifier: 24.4.2
Parent bin: Solute transport > porins
